# Ribosome - Corynebacterium glyciniphilum
KEGG pathway cgy03010
Organism: Corynebacterium glyciniphilum (Prokaryotes > Bacteria > Actinomycetota > Corynebacterium)
The steps and any description are KEGG's general ones. This genome's genes are matched to them by orthology.
Class: Genetic Information Processing > Translation

## Genes
  CGLY_r16115: 16S ribosomal RNA [K01977]
  CGLY_r16130: 16S ribosomal RNA [K01977]
  CGLY_r16145: 16S ribosomal RNA [K01977]
  CGLY_r16160: 16S ribosomal RNA [K01977]
  CGLY_r16110: 23S ribosomal RNA [K01980]
  CGLY_r16125: 23S ribosomal RNA [K01980]
  CGLY_r16140: 23S ribosomal RNA [K01980]
  CGLY_r16155: 23S ribosomal RNA [K01980]
  CGLY_r16105: 5S ribosomal RNA [K01985]
  CGLY_r16120: 5S ribosomal RNA [K01985]
  CGLY_r16135: 5S ribosomal RNA [K01985]
  CGLY_r16150: 5S ribosomal RNA [K01985]
  rpsA (CGLY_09385): 30S ribosomal protein S1 [K02945]
  rpsB (CGLY_07410): 30S ribosomal protein S2 [K02967]
  rpsC (CGLY_03555): 30S ribosomal protein S3 [K02982]
  rpsD (CGLY_03895): 30S ribosomal protein S4 [K02986]
  rpsE (CGLY_03850): 30S ribosomal protein S5 [K02988]
  rpsF (CGLY_15940): 30S ribosomal protein S6 [K02990]
  rpsG (CGLY_03440): 30S ribosomal protein S7 [K02992]
  rpsH (CGLY_03835): 30S ribosomal protein S8 [K02994]
  rpsI (CGLY_03990): 30S ribosomal protein S9 [K02996]
  rpsJ (CGLY_03520): 30S ribosomal protein S10 [K02946]
  rpsK (CGLY_03890): 30S ribosomal protein S11 [K02948]
  rpsL (CGLY_03435): 30S ribosomal protein S12 [K02950]
  rpsM (CGLY_03885): 30S ribosomal protein S13 [K02952]
  rpsN (CGLY_04840): 30S ribosomal protein S14 [K02954]
  CGLY_07730: hypothetical protein [K02956]
  rpsP (CGLY_07260): 30S ribosomal protein S16 [K02959]
  rpsQ (CGLY_03570): 30S ribosomal protein S17 [K02961]
  rpsR (CGLY_04835): Putative 30S ribosomal protein S18 [K02963]
  CGLY_03545: hypothetical protein [K02965]
  CGLY_11285: 30S ribosomal protein S20 [K02968]
  rplA (CGLY_03400): 50S ribosomal protein L1 [K02863]
  rplB (CGLY_03540): 50S ribosomal protein L2 [K02886]
  rplC (CGLY_03525): 50S ribosomal protein L3 [K02906]
  rplD (CGLY_03530): 50S ribosomal protein L4 [K02926]
  rplE (CGLY_03715): 50S ribosomal protein L5 [K02931]
  rplF (CGLY_03840): 50S ribosomal protein L6 [K02933]
  rplI (CGLY_15930): 50S ribosomal protein L9 [K02939]
  rplJ (CGLY_03410): 50S ribosomal protein L10 [K02864]
  rplK (CGLY_03395): 50S ribosomal protein L11 [K02867]
  CGLY_03415: hypothetical protein [K02935]
  rplM (CGLY_03985): 50S ribosomal protein L13 [K02871]
  rplN (CGLY_03705): 50S ribosomal protein L14 [K02874]
  rplO (CGLY_03860): 50S ribosomal protein L15 [K02876]
  rplP (CGLY_03560): 50S ribosomal protein L16 [K02878]
  rplQ (CGLY_03905): 50S ribosomal protein L17 [K02879]
  rplR (CGLY_03845): 50S ribosomal protein L18 [K02881]
  rplS (CGLY_07295): 50S ribosomal protein L19 [K02884]
  rplT (CGLY_09290): 50S ribosomal protein L20 [K02887]
  CGLY_11430: hypothetical protein [K02888]
  CGLY_03550: 50S ribosomal protein L22 [K02890]
  CGLY_03535: hypothetical protein [K02892]
  CGLY_03710: hypothetical protein [K02895]
  rplY (CGLY_05095): 50S ribosomal protein L25 [K02897]
  CGLY_11425: hypothetical protein [K02899]
  rpmB (CGLY_04850): 50S ribosomal protein L28 [K02902]
  rpmC (CGLY_03565): Putative 50S ribosomal protein L29 [K02904]
  rpmD (CGLY_03855): Ribosomal protein L30 [K02907]
  rpmE2 (CGLY_04855): 50S ribosomal protein L31 type B [K02909]
  rpmF (CGLY_04860): Putative 50S ribosomal protein L32 [K02911]
  rpmG (CGLY_04845): 50S ribosomal protein L33 [K02913]
  rpmH (CGLY_16100): Ribosomal protein L34 [K02914]
  rpmI (CGLY_09295): Putative 50S ribosomal protein L35 [K02916]
  CGLY_12420: Putative ribosomal protein L36 [K02919]
